Organism: Luteimonas salinisoli. Proteins placed by automatic annotation (unreviewed entries).

Sub-pathway: (S)-tetrahydrodipicolinate from L-aspartate
Step 1 of 4: aspartate kinase (EC 2.7.2.4); homoserine dehydrogenase (EC 1.1.1.3). Genes: thrA (H0E84_05105, A0A853JAI6)
  L-aspartate + ATP = 4-phospho-L-aspartate + ADP [RHEA:23776]
  L-homoserine + NADP(+) = L-aspartate 4-semialdehyde + NADPH + H(+) [RHEA:15761]
  L-homoserine + NAD(+) = L-aspartate 4-semialdehyde + NADH + H(+) [RHEA:15757]
Step 2 of 4: aspartate-semialdehyde dehydrogenase (EC 1.2.1.11). Genes: asd (H0E84_06795, A0A853JBR9)
  L-aspartate 4-semialdehyde + phosphate + NADP(+) = 4-phospho-L-aspartate + NADPH + H(+) [RHEA:24284]
Step 3 of 4: 4-hydroxy-tetrahydrodipicolinate synthase (EC 4.3.3.7). Genes: dapA (H0E84_02425, A0A853J8N0)
  L-aspartate 4-semialdehyde + pyruvate = (2S,4S)-4-hydroxy-2,3,4,5-tetrahydrodipicolinate + H2O + H(+) [RHEA:34171]
Step 4 of 4: 4-hydroxy-tetrahydrodipicolinate reductase (EC 1.17.1.8). Genes: dapB (H0E84_05000, A0A853J9B1)
  (S)-2,3,4,5-tetrahydrodipicolinate + NAD(+) + H2O = (2S,4S)-4-hydroxy-2,3,4,5-tetrahydrodipicolinate + NADH + H(+) [RHEA:35323]
  (S)-2,3,4,5-tetrahydrodipicolinate + NADP(+) + H2O = (2S,4S)-4-hydroxy-2,3,4,5-tetrahydrodipicolinate + NADPH + H(+) [RHEA:35331]

Sub-pathway: LL-2,6-diaminopimelate from (S)-tetrahydrodipicolinate (succinylase route)
Step 1 of 3: 2,3,4,5-tetrahydropyridine-2,6-dicarboxylate N-succinyltransferase (EC 2.3.1.117). Genes: dapD (H0E84_06635, A0A853JBM3)
  (S)-2,3,4,5-tetrahydrodipicolinate + succinyl-CoA + H2O = (S)-2-succinylamino-6-oxoheptanedioate + CoA [RHEA:17325]
Step 3 of 3: succinyl-diaminopimelate desuccinylase (EC 3.5.1.18). Genes: dapE (H0E84_06645, A0A853JBN3)
  N-succinyl-(2S,6S)-2,6-diaminopimelate + H2O = (2S,6S)-2,6-diaminopimelate + succinate [RHEA:22608]

Sub-pathway: DL-2,6-diaminopimelate from LL-2,6-diaminopimelate
Step 1 of 1: diaminopimelate epimerase (EC 5.1.1.7). Genes: dapF (H0E84_15670, A0A853JES7)
  (2S,6S)-2,6-diaminopimelate = meso-2,6-diaminopimelate [RHEA:15393]

Not placed at a step:
Other members. Genes: H0E84_08580 (A0A853JCY5)

Pathway: L-lysine biosynthesis via DAP pathway (amino-acid biosynthesis) in Luteimonas salinisoli.
